Glycosylphosphatidylinositol (GPI)-anchor biosynthesis - Gossypium raimondii
KEGG pathway gra00563
Organism: Gossypium raimondii (Eukaryotes > Plants > Eudicots > Mallow family)
Derived from the reference map by orthology, which does not show that the pathway is active here.
Class: Metabolism > Glycan biosynthesis and metabolism

Cell surface proteins can be attached to the cell membrane via the glycolipid structure called glycosylphosphatidylinositol (GPI) anchor. Hundreds of GPI-anchored proteins have been identified in many eukaryotes ranging from protozoa and fungi to mammals. All protein-linked GPI anchors share a common core structure, characterized by the substructure Man (a1-4) GlcN (a1-6) myo-inositol-1P-lipid. Biosynthesis of GPI anchors proceeds in three stages: (i) preassembly of a GPI precursor in the ER membrane, (ii) attachment of the GPI to the C-terminus of a newly synthesized protein in the lumen of the ER, and (iii) lipid remodeling and/or carbohydrate side-chain modifications in the ER and the Golgi. Defects of GPI anchor biosynthesis gene result in a genetic disorder, paroxysmal nocturnal hemoglobinuria.

GPI-anchor biosynthesis, core oligosaccharide (module M00065, partly present):
1. 1-Phosphatidyl-D-myo-inositol => (GlcNAc)1 (Ino-P)1. UDP-N-acetyl-D-glucosamine + 1-Phosphatidyl-D-myo-inositol <=> UDP + G00143 (R05916, EC 2.4.1.198). Catalysed by phosphatidylinositol N-acetylglucosaminyltransferase subunit A: 105788966; phosphatidylinositol N-acetylglucosaminyltransferase subunit C: 105800619; phosphatidylinositol N-acetylglucosaminyltransferase subunit Q: 105800339; phosphatidylinositol N-acetylglucosaminyltransferase subunit P: 105791935; dolichol phosphate-mannose biosynthesis regulatory protein: 105791905.
2. (GlcNAc)1 (Ino-P)1 => (GlcN)1 (Ino-P)1. G00143 + H2O <=> G00144 + Acetate (R05917, EC 3.5.1.89). Catalysed by N-acetylglucosaminylphosphatidylinositol deacetylase: 105780528.
3. (GlcN)1 (Ino-P)1 => (GlcN)1 (Ino(acyl)-P)1. G00144 + Palmitoyl-CoA <=> G00145 + CoA (R05918, EC 2.3.-.-). Catalysed by glucosaminylphosphatidylinositol acyltransferase: 105789361.
4. (GlcN)1 (Ino(acyl)-P)1 => (GlcN)1 (Ino(acyl)-P)1 (Man)1. Dolichyl phosphate D-mannose + G00145 <=> Dolichyl phosphate + G00146 (R05919, EC 2.4.1.-). Catalysed by GPI mannosyltransferase 1 subunit M: 105789181; GPI mannosyltransferase 1 subunit X: 105764988.
5. (GlcN)1 (Ino(acyl)-P)1 (Man)1 <=> (GlcN)1 (Ino(acyl)-P)1 (Man)2. G00146 + Dolichyl phosphate D-mannose <=> G13128 + Dolichyl phosphate (R12350, EC 2.4.1.-). Catalysed by GPI mannosyltransferase 2: 105776749.
6. (GlcN)1 (Ino(acyl)-P)1 (Man)2 <=> (GlcN)1 (Ino(acyl)-P)1 (Man)2 (EtN)1 (P)1. G13128 + Phosphatidylethanolamine <=> G00148 + 1,2-Diacyl-sn-glycerol (R12351, EC 2.7.-.-). Catalysed by GPI ethanolamine phosphate transferase 1: 105768466.
7. (GlcN)1 (Ino(acyl)-P)1 (Man)2 (EtN)1 (P)1 => (GlcN)1 (Ino(acyl)-P)1 (Man)3 (EtN)1 (P)1. Dolichyl phosphate D-mannose + G00148 <=> Dolichyl phosphate + G00149 (R05922, EC 2.4.1.-). Catalysed by GPI mannosyltransferase 3: 105773401.
8. (GlcN)1 (Ino(acyl)-P)1 (Man)3 (EtN)1 (P)1 => (GlcN)1 (Ino(acyl)-P)1 (Man)3 (EtN)2 (P)2. Phosphatidylethanolamine + G00149 <=> 1,2-Diacyl-sn-glycerol + G13044 (R08107, EC 2.7.-.-). Catalysed by GPI ethanolamine phosphate transferase 2/3 subunit F: 105769006; GPI ethanolamine phosphate transferase 3 subunit O: 105782516.
9. (GlcN)1 (Ino(acyl)-P)1 (Man)3 (EtN)2 (P)2 => (GlcN)1 (Ino(acyl)-P)1 (Man)3 (EtN)3 (P)3. Phosphatidylethanolamine + G13044 <=> 1,2-Diacyl-sn-glycerol + G13152 (R12702, EC 2.7.-.-). Catalysed by GPI ethanolamine phosphate transferase 2/3 subunit F: 105769006; ethanolamine phosphate transferase 2 subunit G: 105787830.

GPI-anchor remodeling (module M00983, partly present):
1. C22970 => C22971. C22970 + H2O <=> C22971 + Hexadecanoic acid (R13398, EC 3.-.-.-). Catalysed by GPI inositol-deacylase: 105775832, 105798405.
2. C22971 => C22963. C22971 + H2O <=> C22963 + Ethanolamine phosphate (R13399, EC 3.1.-.-). Catalysed by ethanolamine phosphate phosphodiesterase: 105782581, 105786127.
3. C22963 => C22964. C22963 + H2O <=> C22964 + Unsaturated fatty acid (R13394, EC 3.1.1.-). Catalysed by post-GPI attachment to proteins factor 3: 105765574, 105783253, 105792792, 105801770.
4. C22964 => C22965. Reaction R13396. No gene is listed for this step.

Further reactions:
  (GlcN)1 (Ino(acyl)-P)1 (Man)4 (EtN)1 (P)1 + Phosphatidylethanolamine => (GlcN)1 (Ino(acyl)-P)1 (Man)4 (EtN)2 (P)2. Phosphatidylethanolamine + G00140 <=> 1,2-Diacyl-sn-glycerol + G00141 (R05923, EC 2.7.-.-). Catalysed by GPI ethanolamine phosphate transferase 2/3 subunit F: 105769006; GPI ethanolamine phosphate transferase 3 subunit O: 105782516.
  (GlcN)1 (Ino(acyl)-P)1 (Man)4 (EtN)2 (P)2 + Phosphatidylethanolamine => (GlcN)1 (Ino(acyl)-P)1 (Man)4 (EtN)3 (P)3. Phosphatidylethanolamine + G00141 <=> 1,2-Diacyl-sn-glycerol + G00151 (R05924, EC 2.7.-.-). Catalysed by GPI ethanolamine phosphate transferase 2/3 subunit F: 105769006; ethanolamine phosphate transferase 2 subunit G: 105787830.
  C22972 => Hexadecanoic acid + C22966. C22972 + H2O <=> C22966 + Hexadecanoic acid (R12687, EC 3.-.-.-). Catalysed by GPI inositol-deacylase: 105775832, 105798405.
  C22966 => C22967. C22966 + H2O <=> C22967 + Unsaturated fatty acid (R13395, EC 3.1.1.-). Catalysed by post-GPI attachment to proteins factor 3: 105765574, 105783253, 105792792, 105801770.
  Cerotoyl-CoA + C22967 => C22968. C22967 + Cerotoyl-CoA <=> C22968 + CoA (R13397). Catalysed by membrane-bound O-acyltransferase GUP1_2: 105782470.

Other genes on the map:
  105773599: uncharacterized protein LOC105773599 [K05293]
  105780137: uncharacterized protein LOC105780137 isoform X1 [K05289]
  105799286: uncharacterized protein LOC105799286 [K05292]
  105804586: uncharacterized protein LOC105804586 isoform X1 [K05291]
  105804667: LOW QUALITY PROTEIN: uncharacterized protein LOC105804667 [K05290]

Compounds on the reference map, across all species:
Palmitoyl-CoA; Hexadecanoic acid; Ethanolamine phosphate; Phosphatidylethanolamine; Stearoyl-CoA; 1-Phosphatidyl-D-myo-inositol; Cerotoyl-CoA; C22963; C22964; C22965; C22966; C22967; C22968; C22970; C22971; C22972; (GlcN)1 (Ino(acyl)-P)1 (Man)4 (EtN)1 (P)1; (GlcN)1 (Ino(acyl)-P)1 (Man)4 (EtN)2 (P)2; (GlcN)1 (Ino(acyl)-P)1 (Man)4 (EtN)3 (P)3 (protein)1; (GlcNAc)1 (Ino-P)1; (GlcN)1 (Ino-P)1; (GlcN)1 (Ino(acyl)-P)1; (GlcN)1 (Ino(acyl)-P)1 (Man)1; (GlcN)1 (Ino(acyl)-P)1 (Man)2 (EtN)1 (P)1; (GlcN)1 (Ino(acyl)-P)1 (Man)3 (EtN)1 (P)1; (GlcN)1 (Ino(acyl)-P)1 (Man)4 (EtN)3 (P)3; UDP-N-acetyl-D-glucosamine; Dolichyl phosphate D-mannose; 6-(alpha-D-glucosaminyl)-1D-myo-inositol; (GlcN)1 (Ino(acyl)-P)1 (Man)3 (EtN)2 (P)2; (GlcN)1 (Man)3 (EtN)2 (P)2 (protein)1 (Ino-P)1; (GlcN)1 (Ino(acyl)-P)1 (Man)2; (GlcN)1 (Ino(acyl)-P)1 (Man)3 (EtN)3 (P)3 (protein)1; (GlcN)1 (Man)3 (EtN)3 (P)3 (protein)1 (Ino-P)1; (GlcN)1 (Ino(acyl)-P)1 (Man)3 (EtN)3 (P)3; (GalNAc)1 (GlcN)1 (Man)3 (EtN)2 (P)2 (protein)1 (Ino-P)1; (Gal)1 (GalNAc)1 (GlcN)1 (Man)3 (EtN)2 (P)2 (protein)1 (Ino-P)1; (Gal)1 (GalNAc)1 (GlcN)1 (Man)3 (Neu5Ac)1 (EtN)2 (P)2 (protein)1 (Ino-P)1; (GlcN)1 (Man)4 (EtN)3 (P)3 (protein)1 (Ino-P)1; (GlcN)1 (Man)4 (EtN)3 (P)3 (protein)1 (Cer)1 (Ino-P)1; (GlcN)1 (Man)4 (EtN)2 (P)2 (protein)1 (Cer)1 (Ino-P)1; (GlcN)1 (Man)4 (EtN)1 (P)1 (protein)1 (Cer)1 (Ino-P)1; (GlcN)1 (Man)5 (EtN)1 (P)1 (protein)1 (Cer)1 (Ino-P)1; (GlcN)1 (Man)4 (EtN)2 (P)2 (protein)1 (Ino-P)1; (GlcN)1 (Man)4 (EtN)1 (P)1 (protein)1 (Ino-P)1

Related pathways:
  N-Glycan biosynthesis; Glycerophospholipid metabolism
